A KEGG organism pathway
Organism: Lytechinus variegatus (green sea urchin) (Eukaryotes > Animals > other Deuterostomes > Echinoderms)
Derived from the reference map by orthology, which does not show that the pathway is active here.

Genes:
121405619: small subunit ribosomal RNA [K01979]
121405620: small subunit ribosomal RNA [K01979]
121405623: small subunit ribosomal RNA [K01979]
121405624: small subunit ribosomal RNA [K01979]
121429361: small subunit ribosomal RNA [K01979]
121429363: small subunit ribosomal RNA [K01979]
121429364: small subunit ribosomal RNA [K01979]
121429365: small subunit ribosomal RNA [K01979]
121429366: small subunit ribosomal RNA [K01979]
121429367: small subunit ribosomal RNA [K01979]
121405625: large subunit ribosomal RNA [K01982]
121405626: large subunit ribosomal RNA [K01982]
121405627: large subunit ribosomal RNA [K01982]
121405628: large subunit ribosomal RNA [K01982]
121429368: large subunit ribosomal RNA [K01982]
121429369: large subunit ribosomal RNA [K01982]
121429370: large subunit ribosomal RNA [K01982]
121429371: large subunit ribosomal RNA [K01982]
121429372: large subunit ribosomal RNA [K01982]
121416356: 5S ribosomal RNA [K01981]
121416357: 5S ribosomal RNA [K01981]
121416358: 5S ribosomal RNA [K01981]
121416359: 5S ribosomal RNA [K01981]
121416360: 5S ribosomal RNA [K01981]
121416361: 5S ribosomal RNA [K01981]
121416362: 5S ribosomal RNA [K01981]
121416363: 5S ribosomal RNA [K01981]
121416364: 5S ribosomal RNA [K01981]
121416365: 5S ribosomal RNA [K01981]
121416366: 5S ribosomal RNA [K01981]
121416367: 5S ribosomal RNA [K01981]
121416368: 5S ribosomal RNA [K01981]
121416369: 5S ribosomal RNA [K01981]
121416371: 5S ribosomal RNA [K01981]
121416372: 5S ribosomal RNA [K01981]
121416373: 5S ribosomal RNA [K01981]
121416374: 5S ribosomal RNA [K01981]
121416375: 5S ribosomal RNA [K01981]
121416376: 5S ribosomal RNA [K01981]
121416377: 5S ribosomal RNA [K01981]
121416378: 5S ribosomal RNA [K01981]
121416379: 5S ribosomal RNA [K01981]
121416380: 5S ribosomal RNA [K01981]
121416381: 5S ribosomal RNA [K01981]
121416382: 5S ribosomal RNA [K01981]
121416383: 5S ribosomal RNA [K01981]
121416384: 5S ribosomal RNA [K01981]
121416385: 5S ribosomal RNA [K01981]
121416387: 5S ribosomal RNA [K01981]
121416388: 5S ribosomal RNA [K01981]
121416389: 5S ribosomal RNA [K01981]
121416390: 5S ribosomal RNA [K01981]
121416391: 5S ribosomal RNA [K01981]
121416392: 5S ribosomal RNA [K01981]
121416393: 5S ribosomal RNA [K01981]
121416394: 5S ribosomal RNA [K01981]
121416399: 5S ribosomal RNA [K01981]
121431469: 5S ribosomal RNA [K01981]
121431470: 5S ribosomal RNA [K01981]
121431471: 5S ribosomal RNA [K01981]
121431472: 5S ribosomal RNA [K01981]
121431473: 5S ribosomal RNA [K01981]
121431475: 5S ribosomal RNA [K01981]
121431476: 5S ribosomal RNA [K01981]
121431477: 5S ribosomal RNA [K01981]
121431478: 5S ribosomal RNA [K01981]
rpsa (121422637): 40S ribosomal protein SA [K02998]
121423374: 40S ribosomal protein S2 [K02981]
rps3 (121407423): 40S ribosomal protein S3-like [K02985]
rps3a (121413357): 40S ribosomal protein S3a-like [K02984]
121414416: 40S ribosomal protein S4-like [K02987]
121414451: 40S ribosomal protein S4-like [K02987]
rps5 (121409075): 40S ribosomal protein S5 isoform X1 [K02989]
121415679: 40S ribosomal protein S6-like [K02991]
121415804: 40S ribosomal protein S6-like [K02991]
121430882: 40S ribosomal protein S7-like [K02993]
rps8 (121422207): 40S ribosomal protein S8-like [K02995]
rps9 (121422800): 40S ribosomal protein S9 [K02997]
121421128: 40S ribosomal protein S10-like [K02947]
121417612: 40S ribosomal protein S11-like [K02949]
rps12 (121431021): 40S ribosomal protein S12-like [K02951]
121421717: 40S ribosomal protein S13 [K02953]
121423760: LOW QUALITY PROTEIN: 40S ribosomal protein S13-like [K02953]
rps14 (121431719): 40S ribosomal protein S14a [K02955]
121416034: 40S ribosomal protein S15-like [K02958]
121416132: 40S ribosomal protein S15-like [K02958]
rps15a (121422698): 40S ribosomal protein S15a [K02957]
121420938: 40S ribosomal protein S16-like [K02960]
121422039: 40S ribosomal protein S16-like [K02960]
rps17 (121415352): 40S ribosomal protein S17-like [K02962]
rps18 (121428403): 40S ribosomal protein S18 [K02964]
rps19 (121420133): 40S ribosomal protein S19-like [K02966]
rps20 (121431023): 40S ribosomal protein S20-like [K02969]
121430841: 40S ribosomal protein S21-like [K02971]
rps23 (121411855): 40S ribosomal protein S23 [K02973]
rps24 (121431806): 40S ribosomal protein S24-like isoform X1 [K02974]
121420518: 40S ribosomal protein S25-like [K02975]
121420519: 40S ribosomal protein S25-like [K02975]
121429387: LOW QUALITY PROTEIN: 40S ribosomal protein S26-like [K02976]
121411551: 40S ribosomal protein S27-like isoform X1 [K02978]
rps27a (121418982): ubiquitin-40S ribosomal protein S27a [K02977]
121430485: E3 ubiquitin-protein ligase TRIM31-like [K02977]
121418169: ubiquitin-like protein FUBI isoform X1 [K02983]
rack1 (121432033): guanine nucleotide-binding protein subunit beta-2-like 1 [K14753]
mrps2 (121428725): 28S ribosomal protein S2, mitochondrial-like [K02967]
mrps5 (121419267): 28S ribosomal protein S5, mitochondrial-like [K02988]
121414265: 28S ribosomal protein S6, mitochondrial-like isoform X1 [K02990]
mrps7 (121422840): 28S ribosomal protein S7, mitochondrial-like [K02992]
121414493: 28S ribosomal protein S9, mitochondrial-like [K02996]
121414550: 28S ribosomal protein S9, mitochondrial-like [K02996]
mrps10 (121418438): 28S ribosomal protein S10, mitochondrial-like [K02946]
121416001: 28S ribosomal protein S11, mitochondrial-like [K02948]
121416099: 28S ribosomal protein S11, mitochondrial-like [K02948]
mrps12 (121418231): 28S ribosomal protein S12, mitochondrial-like [K02950]
121421356: 28S ribosomal protein S14, mitochondrial-like [K02954]
121414485: 28S ribosomal protein S15, mitochondrial-like [K02956]
121414555: 28S ribosomal protein S15, mitochondrial-like [K02956]
mrps16 (121415524): 28S ribosomal protein S16, mitochondrial-like [K02959]
mrps17 (121408016): 28S ribosomal protein S17, mitochondrial-like [K02961]
121418846: 28S ribosomal protein S18a, mitochondrial-like [K02963]
121425535: 28S ribosomal protein S18c, mitochondrial-like [K02963]
121417194: 28S ribosomal protein S21, mitochondrial-like [K02970]
121428848: 28S ribosomal protein S18b, mitochondrial-like [K16174]
mrps22 (121427691): 28S ribosomal protein S22, mitochondrial-like [K17401]
mrps23 (121408992): 28S ribosomal protein S23, mitochondrial-like [K17402]
mrps24 (121431713): 28S ribosomal protein S24-B, mitochondrial-like [K17403]
mrps25 (121410021): 28S ribosomal protein S25, mitochondrial-like [K17404]
mrps26 (121424863): 28S ribosomal protein S26, mitochondrial-like [K17405]
mrps27 (121415974): 28S ribosomal protein S27, mitochondrial-like [K17406]
121429086: 28S ribosomal protein S28, mitochondrial-like [K17407]
121414947: 28S ribosomal protein S29, mitochondrial-like [K17408]
121415856: 28S ribosomal protein S29, mitochondrial-like [K17408]
121414926: LOW QUALITY PROTEIN: 39S ribosomal protein S30, mitochondrial-like [K17409]
121416176: 39S ribosomal protein S30, mitochondrial-like [K17409]
121414264: 28S ribosomal protein S31, mitochondrial-like [K17410]
mrps33 (121410023): 28S ribosomal protein S33, mitochondrial-like [K17411]
121423150: 28S ribosomal protein S34, mitochondrial-like [K17412]
mrps35 (121405845): 28S ribosomal protein S35, mitochondrial-like [K17413]
121415238: 28S ribosomal protein S36, mitochondrial-like [K17414]
chchd1 (121431780): coiled-coil-helix-coiled-coil-helix domain-containing protein 1-like [K27290]
121427590: uncharacterized protein LOC121427590 [K16830]
ptcd3 (121425018): pentatricopeptide repeat domain-containing protein 3, mitochondrial-like [K17659]
rpl3 (121422536): 60S ribosomal protein L3-like [K02925]
121410855: 60S ribosomal protein L4-B-like [K02930]
121410861: 60S ribosomal protein L4-B-like [K02930]
rpl5 (121428937): 60S ribosomal protein L5-like [K02932]
rpl6 (121408650): 60S ribosomal protein L6-like [K02934]
rpl7 (121416174): 60S ribosomal protein L7-like [K02937]
121428698: 60S ribosomal protein L7a-like [K02936]
121428855: 60S ribosomal protein L7a-like [K02936]
121429699: 60S ribosomal protein L8-like [K02938]
rpl9 (121411554): 60S ribosomal protein L9-like isoform X1 [K02940]
rpl10l (121422403): 60S ribosomal protein L10-like [K02866]
rpl10a (121405821): 60S ribosomal protein L10a-like [K02865]
rpl11 (121428227): 60S ribosomal protein L11 isoform X1 [K02868]
121416898: 60S ribosomal protein L12-like [K02870]
121416918: 60S ribosomal protein L12-like [K02870]
121416938: 60S ribosomal protein L12-like [K02870]
rpl13 (121407061): 60S ribosomal protein L13-like [K02873]
rpl13a (121414332): 60S ribosomal protein L13a-like [K02872]
121407131: 60S ribosomal protein L14-like isoform X1 [K02875]
121407210: 60S ribosomal protein L14-like isoform X1 [K02875]
121417536: 60S ribosomal protein L15-like [K02877]
121417553: 60S ribosomal protein L15-like [K02877]
rpl17 (121415608): 60S ribosomal protein L17-like [K02880]
121422297: 60S ribosomal protein L18-like [K02883]
121428997: 60S ribosomal protein L18-like [K02883]
rpl18a (121411806): 60S ribosomal protein L18a-like [K02882]
121418925: 60S ribosomal protein L19-like [K02885]
121420512: 60S ribosomal protein L19-like [K02885]
rpl21 (121412515): 60S ribosomal protein L21-like [K02889]
rpl22 (121427560): 60S ribosomal protein L22 [K02891]
121411121: 60S ribosomal protein L23 [K02894]
121411171: 60S ribosomal protein L23 [K02894]
rpl23a (121409255): 60S ribosomal protein L23a-like [K02893]
rpl24 (121414299): 60S ribosomal protein L24-like [K02896]
rsl24d1 (121415494): probable ribosome biogenesis protein RLP24 [K02896]
121425505: 60S ribosomal protein L26-like [K02898]
rpl27 (121426136): 60S ribosomal protein L27-like isoform X1 [K02901]
rpl27a (121421110): 60S ribosomal protein L27a-like [K02900]
rpl28 (121428872): 60S ribosomal protein L28-like [K02903]
121418186: 60S ribosomal protein L30-like [K02908]
121419549: 60S ribosomal protein L30-like [K02908]
121424585: 60S ribosomal protein L30-like [K02908]
121411735: 60S ribosomal protein L31-like [K02910]
121417187: 60S ribosomal protein L32-like [K02912]
121431925: 60S ribosomal protein L34-B-like [K02915]
rpl35 (121428378): 60S ribosomal protein L35-like [K02918]
rpl35a (121429396): 60S ribosomal protein L35a-like isoform X1 [K02917]
rpl36 (121415228): 60S ribosomal protein L36-like [K02920]
121424063: probable 60S ribosomal protein L37-A [K02922]
121424402: probable 60S ribosomal protein L37-A [K02922]
rpl37a (121426719): 60S ribosomal protein L37a-like [K02921]
121415006: tripartite motif containing 13-like [K02927]
uba52 (121420278): ubiquitin [K02927]
121406033: 60S ribosomal protein L44-like [K02929]
rplp0 (121422018): 60S acidic ribosomal protein P0-like [K02941]
121420109: 60S acidic ribosomal protein P1-like [K02942]
121408801: 60S acidic ribosomal protein P2-like [K02943]
mrpl1 (121432179): 39S ribosomal protein L1, mitochondrial-like [K02863]
mrpl2 (121429476): 39S ribosomal protein L2, mitochondrial-like [K02886]
mrpl3 (121408312): 39S ribosomal protein L3, mitochondrial-like isoform X1 [K02906]
mrpl4 (121419432): 39S ribosomal protein L4, mitochondrial-like [K02926]
mrpl9 (121410340): 39S ribosomal protein L9, mitochondrial-like [K02939]
mrpl10 (121426508): 39S ribosomal protein L10, mitochondrial-like [K02864]
mrpl11 (121418278): 39S ribosomal protein L11, mitochondrial-like [K02867]
121422339: 39S ribosomal protein L12, mitochondrial-like [K02935]
mrpl13 (121431306): 39S ribosomal protein L13, mitochondrial-like [K02871]
mrpl14 (121418280): 39S ribosomal protein L14, mitochondrial-like [K02874]
mrpl15 (121430887): 39S ribosomal protein L15, mitochondrial-like [K02876]
121408159: 39S ribosomal protein L16, mitochondrial-like [K02878]
121426197: 39S ribosomal protein L17, mitochondrial-like [K02879]
mrpl18 (121409288): 39S ribosomal protein L18, mitochondrial-like [K02881]
121413744: 39S ribosomal protein L19, mitochondrial-like [K02884]
121414131: 39S ribosomal protein L19, mitochondrial-like [K02884]
mrpl20 (121427415): 39S ribosomal protein L20, mitochondrial-like [K02887]
121405741: LOW QUALITY PROTEIN: 39S ribosomal protein L21, mitochondrial-like [K02888]
121415378: 39S ribosomal protein L22, mitochondrial-like isoform X1 [K02890]
121405971: 39S ribosomal protein L23, mitochondrial-like [K02892]
121415770: probable 39S ribosomal protein L24, mitochondrial [K02895]
121415886: probable 39S ribosomal protein L24, mitochondrial [K02895]
121423097: 39S ribosomal protein L27, mitochondrial-like [K02899]
mrpl28 (121409013): 39S ribosomal protein L28, mitochondrial-like [K02902]
121407789: 39S ribosomal protein L30, mitochondrial-like [K02907]
mrpl32 (121410288): 39S ribosomal protein L32, mitochondrial-like [K02911]
121414792: uncharacterized protein LOC121414792 [K02914]
121424927: 39S ribosomal protein L35, mitochondrial-like isoform X1 [K02916]
121406845: uncharacterized protein LOC121406845 [K02919]
mrpl37 (121420432): 39S ribosomal protein L37, mitochondrial-like [K17418]
121407154: 39S ribosomal protein L38, mitochondrial-like [K17419]
121407234: 39S ribosomal protein L38, mitochondrial-like [K17419]
mrpl39 (121420305): 39S ribosomal protein L39, mitochondrial-like [K17420]
121420656: 39S ribosomal protein L40, mitochondrial-like [K17421]
121420686: 39S ribosomal protein L40, mitochondrial-like [K17421]
121419949: 39S ribosomal protein L41, mitochondrial-like [K17422]
121420015: 39S ribosomal protein L41, mitochondrial-like [K17422]
121410266: 39S ribosomal protein L42, mitochondrial-like [K17423]
mrpl43 (121425279): 39S ribosomal protein L43, mitochondrial-like [K17424]
mrpl44 (121409064): 39S ribosomal protein L44, mitochondrial-like [K17425; EC 3.1.26.-]
mrpl45 (121411611): 39S ribosomal protein L45, mitochondrial-like isoform X1 [K17426]
121410704: 39S ribosomal protein L46, mitochondrial-like [K17427]
mrpl47 (121427804): 39S ribosomal protein L47, mitochondrial-like [K17428]
121419049: 39S ribosomal protein L48, mitochondrial-like [K17429]
mrpl49 (121419287): 39S ribosomal protein L49, mitochondrial-like isoform X1 [K17430]
121409307: uncharacterized protein LOC121409307 [K17431]
121428074: 39S ribosomal protein L51, mitochondrial-like [K17432]
121407302: 39S ribosomal protein L52, mitochondrial-like [K17433]
121407362: 39S ribosomal protein L52, mitochondrial-like [K17433]
mrpl53 (121406528): 39S ribosomal protein L53, mitochondrial-like [K17434]
121415670: 39S ribosomal protein L54, mitochondrial-like [K17435]
121415796: 39S ribosomal protein L54, mitochondrial-like [K17435]
121423747: 39S ribosomal protein L55, mitochondrial-like [K17436]
121423948: 39S ribosomal protein L55, mitochondrial-like [K17436]
121409302: ribosomal protein 63, mitochondrial-like [K29076]
121422672: peptidyl-tRNA hydrolase ICT1, mitochondrial-like [K15033; EC 3.1.1.29]
gadd45gip1 (121424028): growth arrest and DNA damage-inducible proteins-interacting protein 1-like [K29077]

This pathway is Ribosome - Lytechinus variegatus (green sea urchin).
KEGG pathway lvg03010
Class: Genetic Information Processing > Translation
